Multi-process regulation > Rop-GTPase regulatory system > ROP-activating protein (RopGAP)
Fragaria vesca, MapMan bin assignment (PLAZA 5.0)

Identifier: 27.4.2
Parent bin: Multi-process regulation > Rop-GTPase regulatory system

Genes assigned to this bin (6):
FvH4_5g35630, FvH4_2g24611, FvH4_7g17360, FvH4_3g27830, FvH4_6g19150, FvH4_2g24600
